Tetrahydrofolate biosynthesis in Puccinia striiformis

Class: Cofactor biosynthesis. Proteins placed by automatic annotation (unreviewed entries).

Sub-pathway: 4-aminobenzoate from chorismate
Step 1 of 2: aminodeoxychorismate synthase (EC 2.6.1.85). Genes: PSHT_00172 (A0A2S4WP14)
  chorismate + L-glutamine = 4-amino-4-deoxychorismate + L-glutamate [RHEA:11672]

Sub-pathway: 7,8-dihydrofolate from 2-amino-4-hydroxy-6-hydroxymethyl-7,8-dihydropteridine diphosphate and 4-aminobenzoate
Step 1 of 2: dihydropteroate synthase (EC 2.5.1.15); 2-amino-4-hydroxy-6-hydroxymethyldihydropteridine diphosphokinase (EC 2.7.6.3). Genes: PSHT_04186 (A0A2S4WDJ3)
  (7,8-dihydropterin-6-yl)methyl diphosphate + 4-aminobenzoate = 7,8-dihydropteroate + diphosphate [RHEA:19949]
  6-hydroxymethyl-7,8-dihydropterin + ATP = (7,8-dihydropterin-6-yl)methyl diphosphate + AMP + H(+) [RHEA:11412]

Not placed at a step:
Other members. Genes: PSTT_06737 (A0A2S4VJ68), PSTT_06729 (A0A2S4VJH9), PSHT_02817 (A0A2S4WH58)
